MapMan bin: Cell wall organisation > hemicellulose > xylan > biosynthesis > xylosyltransferase activities > xylosyltransferase (IRX14)
Species: Oropetium thomaeum
Database: MapMan bin assignment (PLAZA 5.0)
Identifier: 21.2.2.1.3.3
Parent bin: Cell wall organisation > hemicellulose > xylan > biosynthesis > xylosyltransferase activities

Genes assigned to this bin (2):
- Ot_Chr2_g16206
- Ot_Chr6_g01891
